One subsystem of EMBL GEMs Rummeliibacillus stabekisii PP9, a genome-scale metabolic model of Rummeliibacillus stabekisii PP9: 9 reactions and 5 genes.
The model file names no subsystems; reactions are grouped by the subsystem or pathway that their identifiers have in BiGG, VMH, KEGG or MetaCyc, so a group may be only a fragment of its pathway.

1. 3-hydroxyisobutyryl-CoA hydrolase, EC 3.1.2.4
   H2O + (S)-3-Hydroxyisobutyryl-CoA => CoA + H+ + 3-Hydroxy-2-methylpropanoate  (cytosol)

2. 2-aceto-2-hydroxybutanoate synthase, EC 2.2.1.6
   2-Oxobutanoate + H+ + Pyruvate => (S)-2-Aceto-2-hydroxybutanoate + CO2  (cytosol)

3. Ketol-acid reductoisomerase (2-Acetolactate), EC 1.1.1.86
   (S)-2-Aceto-2-hydroxybutanoate + H+ + NADPH <=> (R)-2,3-Dihydroxy-3-methylpentanoate + NADP+  (cytosol)

4. Dihydroxy-acid dehydratase (2,3-dihydroxy-3-methylpentanoate), EC 4.2.1.9
   (R)-2,3-Dihydroxy-3-methylpentanoate => (S)-3-Methyl-2-oxopentanoate + H2O  (cytosol)

5. Isoleucine transaminase, EC 2.6.1.42
   2-Oxoglutarate + L-Isoleucine <=> (S)-3-Methyl-2-oxopentanoate + L-Glutamate  (cytosol)

6. Acetolactate synthase, EC 2.2.1.6
   H+ + 2 Pyruvate => (S)-2-Acetolactate + CO2  (cytosol)
   Genes: WP_066791123.1

7. Acyl CoA dehydrogenase  isobutyryl CoA, EC 1.3.99.2
   O2 + 2 Isobutyryl-CoA => 2 H2O + 2 2-Methylprop-2-enoyl-CoA  (cytosol)
   Genes: WP_066786484.1 or WP_066787110.1 or WP_066789291.1

8. L leucine dehydrogenase, EC 1.4.1.9
   H2O + L-Leucine + NAD+ <=> 4-Methyl-2-oxopentanoate + H+ + NADH + Ammonium  (cytosol)
   Genes: WP_066786710.1

9. Valine dehydrogenase, EC 1.4.1.23, 1.4.1.9
   H2O + NAD+ + L-Valine <=> 3-Methyl-2-oxobutanoate + H+ + NADH + Ammonium  (cytosol)
   Genes: WP_066786710.1

Genes: WP_066791123.1, WP_066786484.1, WP_066787110.1, WP_066789291.1, WP_066786710.1

Subsystem: Valine, leucine, and isoleucine metabolism